Glyma.14G155100 targets (part 1 of 2)
Glycine max, PlantRegMap

Method: promoter scan with the factor's binding motif, no further support

Genes with the motif in their promoter (2610):
Glyma.18G131300, Glyma.07G258500, Glyma.15G162300, Glyma.13G116300, Glyma.06G061800, Glyma.13G159200, Glyma.13G342700, Glyma.02G102700, Glyma.15G229500, Glyma.08G153000, Glyma.08G247200, Glyma.06G206300, Glyma.01G020300, Glyma.06G211700, Glyma.13G303600, Glyma.05G073300, Glyma.08G056100, Glyma.18G140600, Glyma.14G005400, Glyma.11G084900, Glyma.08G250800, Glyma.09G056200, Glyma.04G256400, Glyma.19G107900, Glyma.08G276900,
Glyma.19G213100, Glyma.07G163700, Glyma.19G006500, Glyma.04G161100, Glyma.08G039200, Glyma.03G187600, Glyma.04G173000, Glyma.11G226700, Glyma.14G219800, Glyma.08G200000, Glyma.11G151600, Glyma.05G211400, Glyma.05G242400, Glyma.01G082800, Glyma.04G182000, Glyma.20G158400, Glyma.10G169600, Glyma.18G142900, Glyma.04G091900, Glyma.01G013600, Glyma.09G130900, Glyma.18G068500, Glyma.14G049400, Glyma.05G140000, Glyma.03G018200,
Glyma.10G152600, Glyma.06G312600, Glyma.01G026100, Glyma.02G242900, Glyma.13G178800, Glyma.18G137600, Glyma.01G184500, Glyma.20G048400, Glyma.05G015600, Glyma.10G209800, Glyma.03G030700, Glyma.10G002100, Glyma.15G001800, Glyma.06G169100, Glyma.05G043000, Glyma.06G269200, Glyma.07G253400, Glyma.18G066000, Glyma.18G106300, Glyma.02G243700, Glyma.02G294600, Glyma.01G116600, Glyma.18G295000, Glyma.10G068600, Glyma.15G190300,
Glyma.04G103300, Glyma.05G202300, Glyma.11G029300, Glyma.04G148700, Glyma.06G257900, Glyma.17G177400, Glyma.10G209900, Glyma.19G133600, Glyma.12G168400, Glyma.02G082300, Glyma.18G063900, Glyma.04G225000, Glyma.15G204900, Glyma.11G243400, Glyma.19G080400, Glyma.15G107500, Glyma.13G253400, Glyma.20G060300, Glyma.07G106900, Glyma.10G226900, Glyma.03G023000, Glyma.08G331900, Glyma.08G118300, Glyma.09G230400, Glyma.18G125000,
Glyma.06G001900, Glyma.04G103200, Glyma.05G098700, Glyma.07G101800, Glyma.08G340500, Glyma.01G143900, Glyma.06G206200, Glyma.16G086600, Glyma.08G070300, Glyma.04G174000, Glyma.16G086400, Glyma.18G153900, Glyma.19G199100, Glyma.18G107800, Glyma.10G285200, Glyma.12G164300, Glyma.03G154700, Glyma.02G023700, Glyma.16G040700, Glyma.06G245700, Glyma.10G010600, Glyma.18G271100, Glyma.02G203700, Glyma.11G039200, Glyma.01G042300,
Glyma.17G191900, Glyma.19G176300, Glyma.06G262800, Glyma.16G003400, Glyma.12G088400, Glyma.13G068400, Glyma.04G146200, Glyma.18G209200, Glyma.02G236700, Glyma.07G041500, Glyma.13G357300, Glyma.06G011600, Glyma.05G017100, Glyma.18G125400, Glyma.15G111700, Glyma.05G057700, Glyma.17G200300, Glyma.07G033300, Glyma.08G346100, Glyma.19G147200, Glyma.19G081700, Glyma.19G142500, Glyma.04G031900, Glyma.18G289700, Glyma.02G283300,
Glyma.12G100900, Glyma.19G128800, Glyma.08G281700, Glyma.15G106700, Glyma.17G195000, Glyma.05G213700, Glyma.07G093800, Glyma.01G104400, Glyma.02G098100, Glyma.11G087200, Glyma.06G256200, Glyma.02G196300, Glyma.15G107800, Glyma.13G112700, Glyma.17G099900, Glyma.17G187300, Glyma.17G166100, Glyma.06G289900, Glyma.16G211100, Glyma.08G018500, Glyma.08G124800, Glyma.15G183700, Glyma.04G207900, Glyma.16G210900, Glyma.09G223300,
Glyma.08G106700, Glyma.19G161200, Glyma.20G142500, Glyma.09G254100, Glyma.08G086800, Glyma.17G198800, Glyma.06G182100, Glyma.14G027500, Glyma.12G164500, Glyma.04G127200, Glyma.07G130900, Glyma.15G110000, Glyma.17G096900, Glyma.05G050100, Glyma.08G290800, Glyma.15G070000, Glyma.09G282000, Glyma.08G022100, Glyma.18G212500, Glyma.05G159300, Glyma.17G144700, Glyma.13G147900, Glyma.05G052000, Glyma.18G221000, Glyma.09G215800,
Glyma.03G129400, Glyma.01G031500, Glyma.19G188100, Glyma.19G110700, Glyma.03G259800, Glyma.06G174000, Glyma.06G300200, Glyma.13G211900, Glyma.06G226300, Glyma.10G191600, Glyma.01G181100, Glyma.03G256900, Glyma.11G085600, Glyma.01G073200, Glyma.15G077300, Glyma.02G253500, Glyma.18G174200, Glyma.13G103400, Glyma.06G012300, Glyma.09G130300, Glyma.14G161800, Glyma.01G083700, Glyma.03G232600, Glyma.02G144200, Glyma.02G125500,
Glyma.15G154300, Glyma.U008400, Glyma.20G057700, Glyma.08G220800, Glyma.10G139800, Glyma.04G130200, Glyma.13G183000, Glyma.07G069600, Glyma.07G229900, Glyma.07G045800, Glyma.03G070400, Glyma.09G101700, Glyma.12G172600, Glyma.15G154500, Glyma.14G091100, Glyma.03G076900, Glyma.13G042700, Glyma.01G197800, Glyma.02G132300, Glyma.14G142500, Glyma.02G298500, Glyma.20G039800, Glyma.14G078900, Glyma.19G156000, Glyma.13G105500,
Glyma.02G087200, Glyma.11G057900, Glyma.13G231200, Glyma.16G073600, Glyma.15G161900, Glyma.13G060800, Glyma.19G105400, Glyma.05G042400, Glyma.13G138800, Glyma.08G050000, Glyma.03G019600, Glyma.05G220100, Glyma.15G170800, Glyma.02G002300, Glyma.09G141400, Glyma.07G022500, Glyma.10G083900, Glyma.11G254400, Glyma.20G212000, Glyma.09G251600, Glyma.09G098100, Glyma.08G095800, Glyma.01G047100, Glyma.01G005800, Glyma.01G002800,
Glyma.11G206200, Glyma.08G003100, Glyma.15G091400, Glyma.02G087500, Glyma.05G136700, Glyma.13G061400, Glyma.02G224800, Glyma.10G180400, Glyma.15G131300, Glyma.19G054600, Glyma.10G100600, Glyma.03G097200, Glyma.18G139300, Glyma.04G162700, Glyma.18G213600, Glyma.16G204900, Glyma.08G228300, Glyma.02G222900, Glyma.13G107600, Glyma.07G269300, Glyma.20G171600, Glyma.13G047300, Glyma.15G018400, Glyma.01G055800, Glyma.09G206300,
Glyma.08G034600, Glyma.19G138400, Glyma.06G308800, Glyma.05G071500, Glyma.02G167100, Glyma.18G296100, Glyma.13G246800, Glyma.03G218500, Glyma.15G234800, Glyma.07G017300, Glyma.10G215400, Glyma.05G044400, Glyma.16G001100, Glyma.07G041600, Glyma.15G032100, Glyma.03G210200, Glyma.15G059500, Glyma.12G071000, Glyma.12G048500, Glyma.19G200600, Glyma.13G032200, Glyma.16G053000, Glyma.09G152700, Glyma.16G007700, Glyma.01G155500,
Glyma.09G232600, Glyma.02G153600, Glyma.19G104500, Glyma.11G052500, Glyma.20G228200, Glyma.06G063600, Glyma.10G002500, Glyma.04G069600, Glyma.12G136000, Glyma.20G020900, Glyma.19G049100, Glyma.02G248700, Glyma.06G228400, Glyma.05G158400, Glyma.08G116700, Glyma.06G075300, Glyma.19G129500, Glyma.11G052600, Glyma.02G040500, Glyma.09G174700, Glyma.13G109400, Glyma.01G147300, Glyma.09G115800, Glyma.08G029800, Glyma.17G250000,
Glyma.19G030200, Glyma.09G144400, Glyma.07G044300, Glyma.13G220500, Glyma.18G113400, Glyma.18G217500, Glyma.18G091800, Glyma.08G318100, Glyma.15G042900, Glyma.15G223400, Glyma.02G154700, Glyma.11G201800, Glyma.08G192100, Glyma.03G036600, Glyma.13G060500, Glyma.16G184500, Glyma.09G114000, Glyma.14G041700, Glyma.U027500, Glyma.11G212600, Glyma.10G237800, Glyma.11G137000, Glyma.08G210800, Glyma.05G062200, Glyma.08G213200,
Glyma.19G026100, Glyma.07G173700, Glyma.08G212000, Glyma.14G062700, Glyma.14G019700, Glyma.06G187600, Glyma.06G303200, Glyma.15G005100, Glyma.02G086900, Glyma.01G038000, Glyma.07G220100, Glyma.20G168800, Glyma.15G020600, Glyma.03G112200, Glyma.06G092600, Glyma.14G099000, Glyma.05G231000, Glyma.08G255800, Glyma.19G036800, Glyma.05G123100, Glyma.03G191800, Glyma.12G145800, Glyma.05G010900, Glyma.04G041400, Glyma.01G195600,
Glyma.10G090500, Glyma.06G039800, Glyma.07G208800, Glyma.01G235400, Glyma.16G154500, Glyma.10G154900, Glyma.12G045800, Glyma.17G003500, Glyma.15G155700, Glyma.12G015200, Glyma.11G256600, Glyma.03G095300, Glyma.01G208300, Glyma.15G218800, Glyma.07G108100, Glyma.01G025600, Glyma.09G165100, Glyma.19G197700, Glyma.04G149700, Glyma.15G052600, Glyma.05G225600, Glyma.09G161900, Glyma.17G092400, Glyma.07G083700, Glyma.09G175000,
Glyma.04G162400, Glyma.05G053200, Glyma.18G292300, Glyma.U039100, Glyma.05G209200, Glyma.04G095700, Glyma.01G059600, Glyma.03G252600, Glyma.02G197000, Glyma.12G094000, Glyma.16G081800, Glyma.10G291200, Glyma.06G093100, Glyma.17G050900, Glyma.09G087700, Glyma.18G204200, Glyma.16G069300, Glyma.17G074500, Glyma.16G053300, Glyma.05G064200, Glyma.06G300000, Glyma.12G137800, Glyma.07G172200, Glyma.19G160500, Glyma.13G029500,
Glyma.20G005500, Glyma.01G006700, Glyma.15G213500, Glyma.14G126900, Glyma.09G175800, Glyma.11G046100, Glyma.07G091700, Glyma.13G228500, Glyma.13G248900, Glyma.19G095300, Glyma.09G155400, Glyma.09G168900, Glyma.07G048800, Glyma.09G141800, Glyma.15G053900, Glyma.19G044900, Glyma.16G200300, Glyma.20G078300, Glyma.09G184600, Glyma.08G331000, Glyma.02G135700, Glyma.15G063500, Glyma.16G069100, Glyma.06G257000, Glyma.07G100600,
Glyma.15G225200, Glyma.06G169900, Glyma.16G037600, Glyma.01G158100, Glyma.20G104900, Glyma.02G191800, Glyma.06G233600, Glyma.12G230900, Glyma.01G043200, Glyma.13G246200, Glyma.14G212600, Glyma.17G179700, Glyma.08G193900, Glyma.08G196700, Glyma.18G220300, Glyma.07G253500, Glyma.17G167700, Glyma.05G095600, Glyma.18G113000, Glyma.09G258500, Glyma.16G137800, Glyma.19G121400, Glyma.14G138700, Glyma.01G088900, Glyma.19G173900,
Glyma.17G077500, Glyma.17G218100, Glyma.02G282700, Glyma.20G187300, Glyma.18G173100, Glyma.18G129900, Glyma.03G158500, Glyma.04G089600, Glyma.10G028700, Glyma.15G240400, Glyma.13G365400, Glyma.06G293300, Glyma.15G224100, Glyma.02G043300, Glyma.12G119200, Glyma.06G324300, Glyma.17G106600, Glyma.20G040700, Glyma.01G220600, Glyma.13G098300, Glyma.04G014900, Glyma.20G100400, Glyma.20G061000, Glyma.15G049300, Glyma.20G071600,
Glyma.10G282900, Glyma.05G093000, Glyma.01G112400, Glyma.15G028500, Glyma.06G094000, Glyma.06G257400, Glyma.15G158300, Glyma.09G165000, Glyma.16G024300, Glyma.19G217200, Glyma.15G095200, Glyma.14G047500, Glyma.05G088200, Glyma.03G201700, Glyma.15G236900, Glyma.11G020500, Glyma.18G069600, Glyma.11G127900, Glyma.09G083600, Glyma.15G095400, Glyma.08G026000, Glyma.13G242100, Glyma.18G204500, Glyma.05G059100, Glyma.10G290400,
Glyma.05G204500, Glyma.18G265000, Glyma.08G057400, Glyma.05G030400, Glyma.05G215800, Glyma.04G153800, Glyma.05G025500, Glyma.09G032400, Glyma.13G217700, Glyma.06G260600, Glyma.08G311200, Glyma.01G207700, Glyma.03G261300, Glyma.12G120800, Glyma.13G342900, Glyma.18G199700, Glyma.02G219900, Glyma.14G061500, Glyma.04G198700, Glyma.08G261400, Glyma.10G288800, Glyma.17G084200, Glyma.06G154100, Glyma.13G268600, Glyma.09G192200,
Glyma.06G087700, Glyma.06G207300, Glyma.17G070300, Glyma.15G172500, Glyma.17G073600, Glyma.05G104000, Glyma.10G209100, Glyma.18G186400, Glyma.08G293700, Glyma.09G157300, Glyma.12G185900, Glyma.08G119500, Glyma.13G088400, Glyma.11G020300, Glyma.16G133300, Glyma.09G122300, Glyma.14G095500, Glyma.14G133700, Glyma.03G103600, Glyma.19G263200, Glyma.06G226200, Glyma.14G109200, Glyma.10G276000, Glyma.02G178600, Glyma.01G055200,
Glyma.19G033000, Glyma.13G122700, Glyma.02G180500, Glyma.01G180200, Glyma.10G282000, Glyma.18G086300, Glyma.02G269400, Glyma.14G213700, Glyma.09G192400, Glyma.10G127200, Glyma.06G274300, Glyma.08G142800, Glyma.06G322100, Glyma.17G224600, Glyma.13G173500, Glyma.14G134500, Glyma.12G195800, Glyma.02G073300, Glyma.05G192100, Glyma.01G047700, Glyma.14G151400, Glyma.19G064600, Glyma.18G006600, Glyma.07G235500, Glyma.06G081700,
Glyma.16G203600, Glyma.18G001300, Glyma.01G028400, Glyma.17G183700, Glyma.10G043200, Glyma.15G091900, Glyma.10G073600, Glyma.03G156000, Glyma.07G153100, Glyma.08G360900, Glyma.09G200100, Glyma.20G044700, Glyma.17G121800, Glyma.02G268300, Glyma.20G215300, Glyma.16G028100, Glyma.05G026900, Glyma.03G130000, Glyma.08G361800, Glyma.15G201400, Glyma.10G167000, Glyma.01G048100, Glyma.03G096700, Glyma.08G106200, Glyma.17G014000,
Glyma.06G044300, Glyma.18G027800, Glyma.18G064800, Glyma.19G249700, Glyma.08G027400, Glyma.04G088600, Glyma.02G297500, Glyma.16G149500, Glyma.18G277900, Glyma.09G161700, Glyma.18G123400, Glyma.13G211600, Glyma.02G184100, Glyma.01G156500, Glyma.03G068000, Glyma.20G052500, Glyma.20G225400, Glyma.14G043300, Glyma.01G014900, Glyma.01G150500, Glyma.02G253400, Glyma.02G044300, Glyma.19G215900, Glyma.20G146400, Glyma.11G125200,
Glyma.02G055100, Glyma.18G028900, Glyma.11G080400, Glyma.19G020100, Glyma.05G187900, Glyma.09G019700, Glyma.18G261900, Glyma.15G045400, Glyma.19G208800, Glyma.01G206000, Glyma.06G304300, Glyma.16G054100, Glyma.13G187000, Glyma.20G233400, Glyma.16G100900, Glyma.03G122000, Glyma.17G238200, Glyma.12G076600, Glyma.01G240600, Glyma.02G240800, Glyma.16G130500, Glyma.11G095700, Glyma.11G193300, Glyma.05G170100, Glyma.13G210200,
Glyma.14G196600, Glyma.10G087400, Glyma.15G220800, Glyma.08G322200, Glyma.10G292500, Glyma.20G103800, Glyma.08G034700, Glyma.06G244400, Glyma.11G077800, Glyma.04G092200, Glyma.14G055200, Glyma.16G035100, Glyma.10G213300, Glyma.09G034800, Glyma.09G258200, Glyma.06G108700, Glyma.01G136800, Glyma.06G120300, Glyma.18G067900, Glyma.10G187300, Glyma.15G008800, Glyma.15G222600, Glyma.04G243000, Glyma.07G186100, Glyma.19G040400,
Glyma.15G075300, Glyma.09G075700, Glyma.12G164000, Glyma.02G168900, Glyma.14G147000, Glyma.01G022200, Glyma.16G218200, Glyma.13G104800, Glyma.06G014900, Glyma.06G066100, Glyma.02G033200, Glyma.19G061800, Glyma.14G091400, Glyma.04G168000, Glyma.08G319600, Glyma.06G076400, Glyma.13G332500, Glyma.08G049300, Glyma.05G080100, Glyma.01G165300, Glyma.18G278200, Glyma.02G136900, Glyma.02G115300, Glyma.12G239700, Glyma.08G022400,
Glyma.13G060400, Glyma.17G190000, Glyma.04G048500, Glyma.10G189500, Glyma.17G070900, Glyma.11G025700, Glyma.20G035700, Glyma.07G234900, Glyma.03G155300, Glyma.03G173100, Glyma.02G190500, Glyma.14G066800, Glyma.11G234500, Glyma.17G200500, Glyma.15G162500, Glyma.10G188500, Glyma.17G165500, Glyma.09G092000, Glyma.19G089400, Glyma.06G094800, Glyma.18G125600, Glyma.05G068600, Glyma.09G095800, Glyma.05G171700, Glyma.05G143900,
Glyma.20G221000, Glyma.02G074400, Glyma.16G042900, Glyma.05G213400, Glyma.11G039700, Glyma.10G047000, Glyma.06G146100, Glyma.06G167800, Glyma.02G240100, Glyma.04G162300, Glyma.09G083400, Glyma.01G210900, Glyma.20G249700, Glyma.12G164600, Glyma.13G176200, Glyma.20G061400, Glyma.18G121600, Glyma.13G033800, Glyma.17G203800, Glyma.01G195500, Glyma.03G219000, Glyma.18G068000, Glyma.11G019800, Glyma.17G169500, Glyma.17G180400,
Glyma.10G072600, Glyma.20G128900, Glyma.05G126300, Glyma.14G074300, Glyma.12G099900, Glyma.06G268900, Glyma.05G225700, Glyma.16G115100, Glyma.01G228100, Glyma.17G255700, Glyma.07G217900, Glyma.01G057000, Glyma.01G239500, Glyma.18G111500, Glyma.08G128500, Glyma.18G243500, Glyma.U013000, Glyma.02G160000, Glyma.08G337300, Glyma.12G052900, Glyma.01G156600, Glyma.14G046100, Glyma.20G093800, Glyma.04G158700, Glyma.05G208600,
Glyma.08G037500, Glyma.19G196500, Glyma.03G119700, Glyma.09G052000, Glyma.18G006000, Glyma.06G166500, Glyma.17G212600, Glyma.07G065900, Glyma.16G025300, Glyma.08G262100, Glyma.16G033400, Glyma.05G187300, Glyma.02G002100, Glyma.16G059500, Glyma.04G015000, Glyma.10G142900, Glyma.15G099100, Glyma.13G330300, Glyma.18G297500, Glyma.12G051200, Glyma.10G204800, Glyma.12G185400, Glyma.01G207500, Glyma.07G157500, Glyma.13G038800,
Glyma.04G104500, Glyma.19G217700, Glyma.15G048500, Glyma.19G247300, Glyma.19G186300, Glyma.15G011100, Glyma.10G096300, Glyma.12G080700, Glyma.06G321800, Glyma.14G106800, Glyma.13G051800, Glyma.14G001600, Glyma.06G287900, Glyma.11G229800, Glyma.08G254700, Glyma.05G067400, Glyma.01G019000, Glyma.09G037200, Glyma.19G209300, Glyma.11G056900, Glyma.09G060400, Glyma.06G243400, Glyma.11G025300, Glyma.07G253700, Glyma.01G159100,
Glyma.07G152600, Glyma.02G044200, Glyma.09G005000, Glyma.07G077900, Glyma.08G008900, Glyma.03G188700, Glyma.13G127400, Glyma.13G340800, Glyma.10G155400, Glyma.15G255900, Glyma.U023200, Glyma.04G212700, Glyma.03G217700, Glyma.18G153700, Glyma.03G168200, Glyma.13G157000, Glyma.06G025200, Glyma.04G071800, Glyma.01G029500, Glyma.02G274000, Glyma.20G072700, Glyma.19G194300, Glyma.10G018000, Glyma.10G104800, Glyma.08G279100,
Glyma.14G126200, Glyma.03G089800, Glyma.11G173000, Glyma.19G232800, Glyma.03G077800, Glyma.13G100400, Glyma.13G137000, Glyma.19G040600, Glyma.15G030800, Glyma.19G161500, Glyma.02G005400, Glyma.05G138100, Glyma.11G180300, Glyma.01G193600, Glyma.06G093700, Glyma.07G087400, Glyma.08G306700, Glyma.02G147500, Glyma.15G268000, Glyma.04G108200, Glyma.17G248700, Glyma.17G220700, Glyma.17G211400, Glyma.10G015800, Glyma.08G293100,
Glyma.11G041800, Glyma.03G026700, Glyma.18G139900, Glyma.14G143300, Glyma.03G237000, Glyma.13G139800, Glyma.04G153500, Glyma.18G012800, Glyma.04G182100, Glyma.19G185900, Glyma.08G265600, Glyma.12G006900, Glyma.06G216000, Glyma.07G100700, Glyma.02G255200, Glyma.18G295800, Glyma.07G031400, Glyma.13G145500, Glyma.04G211000, Glyma.01G032800, Glyma.10G095300, Glyma.08G045800, Glyma.19G254900, Glyma.11G169700, Glyma.14G083900,
Glyma.07G177200, Glyma.17G101500, Glyma.12G192600, Glyma.18G280400, Glyma.10G007400, Glyma.05G004800, Glyma.11G180500, Glyma.13G010100, Glyma.12G143000, Glyma.08G135200, Glyma.02G203000, Glyma.11G007700, Glyma.20G079400, Glyma.18G216900, Glyma.10G097800, Glyma.12G115700, Glyma.19G205300, Glyma.09G128500, Glyma.14G199200, Glyma.07G050000, Glyma.20G008000, Glyma.09G262200, Glyma.20G043900, Glyma.05G017600, Glyma.08G072500,
Glyma.08G117900, Glyma.01G232500, Glyma.12G098200, Glyma.09G056100, Glyma.16G217200, Glyma.02G192000, Glyma.16G059600, Glyma.09G243900, Glyma.01G216300, Glyma.10G245400, Glyma.06G086100, Glyma.13G356300, Glyma.09G069000, Glyma.04G226500, Glyma.03G071600, Glyma.19G212200, Glyma.19G117700, Glyma.08G119000, Glyma.20G089700, Glyma.12G183700, Glyma.20G093300, Glyma.02G110300, Glyma.01G223700, Glyma.06G289500, Glyma.09G079900,
Glyma.03G263100, Glyma.07G176200, Glyma.15G037800, Glyma.03G138800, Glyma.10G074300, Glyma.11G152300, Glyma.03G076300, Glyma.07G095600, Glyma.04G225300, Glyma.06G161400, Glyma.06G308000, Glyma.14G084900, Glyma.07G195100, Glyma.06G111100, Glyma.02G271100, Glyma.11G035200, Glyma.10G126600, Glyma.02G193500, Glyma.19G253500, Glyma.19G103200, Glyma.09G136500, Glyma.17G085100, Glyma.20G214700, Glyma.07G095500, Glyma.14G152300,
Glyma.10G220700, Glyma.11G130800, Glyma.07G095900, Glyma.01G220800, Glyma.05G029200, Glyma.19G173100, Glyma.16G167100, Glyma.11G109600, Glyma.13G206800, Glyma.08G313100, Glyma.19G246700, Glyma.13G321000, Glyma.01G077500, Glyma.20G083500, Glyma.03G251800, Glyma.17G088500, Glyma.05G021800, Glyma.08G029700, Glyma.07G012700, Glyma.19G109300, Glyma.09G237000, Glyma.10G244500, Glyma.05G205600, Glyma.06G261900, Glyma.03G098100,
Glyma.18G147800, Glyma.10G288600, Glyma.11G216600, Glyma.17G224200, Glyma.09G027300, Glyma.10G007600, Glyma.16G113800, Glyma.14G194500, Glyma.09G115100, Glyma.20G149200, Glyma.20G216000, Glyma.18G170700, Glyma.07G073800, Glyma.08G032600, Glyma.10G083600, Glyma.07G258000, Glyma.06G016700, Glyma.07G162800, Glyma.16G134300, Glyma.02G233800, Glyma.06G173800, Glyma.10G003400, Glyma.16G116600, Glyma.14G179500, Glyma.03G140400,
Glyma.11G137100, Glyma.07G161900, Glyma.08G148600, Glyma.14G075000, Glyma.12G212400, Glyma.06G260800, Glyma.02G217300, Glyma.12G224600, Glyma.18G241000, Glyma.08G000400, Glyma.03G156700, Glyma.17G128900, Glyma.15G200700, Glyma.18G210300, Glyma.U037200, Glyma.04G204200, Glyma.06G252600, Glyma.10G006100, Glyma.19G068100, Glyma.03G016500, Glyma.04G077400, Glyma.03G094900, Glyma.11G106800, Glyma.02G057700, Glyma.03G223800,
Glyma.12G171000, Glyma.05G105600, Glyma.16G021900, Glyma.11G117500, Glyma.19G141000, Glyma.03G143200, Glyma.09G136700, Glyma.07G208500, Glyma.17G038000, Glyma.14G027800, Glyma.06G179400, Glyma.14G060200, Glyma.17G160200, Glyma.19G030300, Glyma.01G187500, Glyma.03G033600, Glyma.03G117000, Glyma.16G160700, Glyma.19G169200, Glyma.02G153500, Glyma.15G239700, Glyma.10G064500, Glyma.18G253100, Glyma.10G115000, Glyma.18G144300,
Glyma.19G042800, Glyma.06G147300, Glyma.08G271800, Glyma.02G282000, Glyma.08G178400, Glyma.08G330300, Glyma.20G093200, Glyma.04G132200, Glyma.16G089500, Glyma.03G040500, Glyma.12G072600, Glyma.08G013000, Glyma.13G040300, Glyma.03G247200, Glyma.12G161900, Glyma.08G194800, Glyma.12G156600, Glyma.05G185700, Glyma.12G024400, Glyma.06G080100, Glyma.08G333400, Glyma.07G192700, Glyma.03G054600, Glyma.19G176100, Glyma.04G003100,
Glyma.14G135600, Glyma.01G113800, Glyma.18G260500, Glyma.04G082100, Glyma.08G285600, Glyma.14G141800, Glyma.10G020800, Glyma.18G065900, Glyma.06G275000, Glyma.11G232400, Glyma.17G024000, Glyma.03G041900, Glyma.06G273400, Glyma.03G213700, Glyma.05G078000, Glyma.15G262800, Glyma.11G054500, Glyma.15G248500, Glyma.01G189600, Glyma.04G182700, Glyma.14G156700, Glyma.15G161500, Glyma.13G048400, Glyma.16G181100, Glyma.06G098200,
Glyma.10G039100, Glyma.05G008500, Glyma.09G055800, Glyma.19G249900, Glyma.04G037900, Glyma.18G184600, Glyma.17G054400, Glyma.17G025500, Glyma.10G251100, Glyma.20G046600, Glyma.07G091400, Glyma.14G017000, Glyma.07G109800, Glyma.05G225400, Glyma.U033100, Glyma.08G046400, Glyma.10G272000, Glyma.02G049100, Glyma.15G016800, Glyma.02G268900, Glyma.17G183300, Glyma.07G262900, Glyma.09G133100, Glyma.17G116600, Glyma.03G067000,
Glyma.02G195100, Glyma.14G157900, Glyma.01G074200, Glyma.17G194500, Glyma.18G062100, Glyma.08G361500, Glyma.18G078100, Glyma.10G223800, Glyma.19G076400, Glyma.02G071700, Glyma.09G178400, Glyma.18G147500, Glyma.19G197400, Glyma.15G012300, Glyma.17G227700, Glyma.15G194700, Glyma.20G159700, Glyma.18G204600, Glyma.18G280200, Glyma.04G116100, Glyma.10G038600, Glyma.16G124700, Glyma.03G121500, Glyma.02G028500, Glyma.13G025000,
Glyma.16G079900, Glyma.13G150000, Glyma.13G212900, Glyma.20G195500, Glyma.15G054100, Glyma.15G213200, Glyma.04G112900, Glyma.19G096400, Glyma.08G300600, Glyma.18G141800, Glyma.20G170200, Glyma.08G141800, Glyma.02G256100, Glyma.15G229900, Glyma.04G171500, Glyma.20G080200, Glyma.18G074700, Glyma.10G237600, Glyma.03G068800, Glyma.08G018000, Glyma.04G096500, Glyma.12G062300, Glyma.16G178300, Glyma.01G118300, Glyma.03G094200,
Glyma.07G198400, Glyma.18G063400, Glyma.08G131300, Glyma.17G008600, Glyma.14G196300, Glyma.11G127100, Glyma.04G251700, Glyma.12G132200, Glyma.01G138100, Glyma.07G198600, Glyma.10G100400, Glyma.09G177300, Glyma.08G036000, Glyma.08G089300, Glyma.19G212100, Glyma.17G075600, Glyma.13G228100, Glyma.06G299900, Glyma.19G124400, Glyma.13G034300, Glyma.16G008800, Glyma.09G103900, Glyma.06G265200, Glyma.19G170900, Glyma.14G134700,
Glyma.03G191600, Glyma.03G110700, Glyma.01G009500, Glyma.15G061500, Glyma.05G021500, Glyma.07G253600, Glyma.13G334200, Glyma.06G112800, Glyma.01G089500, Glyma.13G341800, Glyma.19G238700, Glyma.09G200400, Glyma.13G332000, Glyma.01G232700, Glyma.18G264300, Glyma.08G304400, Glyma.13G264700, Glyma.19G072100, Glyma.19G237700, Glyma.04G054800, Glyma.02G041000, Glyma.18G245800, Glyma.05G076400, Glyma.16G193900, Glyma.20G234400,
Glyma.14G186500, Glyma.06G123600, Glyma.03G173700, Glyma.06G045500, Glyma.01G012800, Glyma.13G331500, Glyma.19G176800, Glyma.13G153900, Glyma.01G232600, Glyma.11G039100, Glyma.06G323700, Glyma.11G244100, Glyma.16G094800, Glyma.01G016700, Glyma.09G046600, Glyma.17G092800, Glyma.08G297300, Glyma.06G142200, Glyma.19G240600, Glyma.16G142000, Glyma.10G172000, Glyma.18G138400, Glyma.U007700, Glyma.14G002300, Glyma.U013700
